Organism: Tessaracoccus oleiagri. Proteins placed by automatic annotation (unreviewed entries).

Sub-pathway: (S)-malate from fumarate
Step 1 of 1: fumarate hydratase (EC 4.2.1.2). Genes: fumC (SAMN04488242_1233, A0A1G9JG42)
  (S)-malate = fumarate + H2O [RHEA:12460]

Sub-pathway: isocitrate from oxaloacetate
Step 1 of 2: citrate synthase (unknown stereospecificity) (EC 2.3.3.16); citrate (Si)-synthase (EC 2.3.3.1). Genes: SAMN04488242_0605 (A0A1G9HY78), SAMN04488242_2312 (A0A1G9LT29)
  oxaloacetate + acetyl-CoA + H2O = citrate + CoA + H(+) [RHEA:16845]
Step 2 of 2: aconitate hydratase (EC 4.2.1.3). Genes: SAMN04488242_2686 (A0A1G9MKL3)
  citrate = D-threo-isocitrate [RHEA:10336]

Sub-pathway: succinyl-CoA from 2-oxoglutarate (dehydrogenase route)
Step 1 of 1: dihydrolipoyllysine-residue succinyltransferase (EC 2.3.1.61); oxoglutarate dehydrogenase (succinyl-transferring) (EC 1.2.4.2). Genes: SAMN04488242_2411 (A0A1G9LYE7)
  N(6)-[(R)-dihydrolipoyl]-L-lysyl-[protein] + succinyl-CoA = N(6)-[(R)-S(8)-succinyldihydrolipoyl]-L-lysyl-[protein] + CoA [RHEA:15213]
  N(6)-[(R)-lipoyl]-L-lysyl-[protein] + 2-oxoglutarate + H(+) = N(6)-[(R)-S(8)-succinyldihydrolipoyl]-L-lysyl-[protein] + CO2 [RHEA:12188]

Sub-pathway: succinate from succinyl-CoA (ligase route)
Step 1 of 1: succinate--CoA ligase (ADP-forming) (EC 6.2.1.5); succinate--CoA ligase (GDP-forming) (EC 6.2.1.4). Genes: sucD (SAMN04488242_1328, A0A1G9JLS3), sucC (SAMN04488242_1329, A0A1G9JLU5)
  succinate + ATP + CoA = succinyl-CoA + ADP + phosphate [RHEA:17661]
  GTP + succinate + CoA = succinyl-CoA + GDP + phosphate [RHEA:22120]

Pathway: tricarboxylic acid cycle (carbohydrate metabolism) in Tessaracoccus oleiagri.
